Organism: Cucumis sativus L.
Source: MapMan bin assignment (PLAZA 5.0)

Genes assigned to this bin (1):
- CsaV3_3G043520

MapMan bin: Protein homeostasis > autophagy > phagophore expansion > ATG12-ATG5-ATG16 conjugation system > ubiquitin-fold protein (ATG12)
Identifier: 19.3.3.3.1
Parent bin: Protein homeostasis > autophagy > phagophore expansion > ATG12-ATG5-ATG16 conjugation system
